S-adenosyl-L-methionine biosynthesis in Rickenella mellea

Class: Amino-acid biosynthesis. Proteins placed by automatic annotation (unreviewed entries).

Sub-pathway: S-adenosyl-L-methionine from L-methionine
Step 1 of 1: methionine adenosyltransferase (EC 2.5.1.6). Genes: BD410DRAFT_72689 (A0A4Y7QCP0)
  L-methionine + ATP + H2O = S-adenosyl-L-methionine + phosphate + diphosphate [RHEA:21080]

Not placed at a step:
Other members. Genes: BD410DRAFT_788110 (A0A4Y7Q646)
